Organism: Rattus norvegicus (translated from human by orthology)
Evidence: text mining, prediction, high-throughput screens or automatic expansion of pathway diagrams; not curated as such by hand

Text-mined or predicted regulation:
1. Transcription factors without a cited paper, each regulates transcription of [this gene product]: A0A8I5ZMQ8, Foxa1, Gata2, Hnf4a, Tal1, Tfap2c [PAZAR, DoRothEA confidence D]; Jund [ENCODE-distal]; Kmt2a [ReMap, DoRothEA confidence D]; Spi1 [ENCODE-distal, PAZAR, DoRothEA confidence D]

Target: Lpar6
Identifier: Q4G072
Protein name: Lysophosphatidic acid receptor 6